AGORA2 Enterobacter hormaechei ATCC 49162: Pentose phosphate pathway
Organism: Enterobacter hormaechei ATCC 49162
31 reactions and 49 genes.

- 5-Dehydro-D-gluconate + H+ + NADPH ⇌ D-gluconate + NADP+ in the cytosol. 5-dehydro-D-gluconate reductase (EC 1.1.1.69), encoded by BH712_RS23050.
- Gluconolactone + H2O ⇌ D-gluconate + H+ in the cytosol. D-Glucono-1,5-lactone lactonohydrolase (EC 3.1.1.17), encoded by I6L63_RS04230 or BH712_RS09505.
- D-gluconate → 2-Dehydro-3-deoxy-D-gluconate + H2O in the cytosol. Gluconate dehydratase (EC 4.2.1.39), encoded by garD.
- ATP + D-gluconate → 6-Phospho-D-gluconate + ADP + H+ in the cytosol. gluconokinase (EC 2.7.1.12), encoded by (BH712_RS11940 or gntK or BH712_RS19275) or (gntK or BH712_RS19275 or BH712_RS11940).
- 6-Phospho-D-gluconate → 2-Dehydro-3-deoxy-D-gluconate 6-phosphate + H2O in the cytosol. 6-phosphogluconate dehydratase (EC 4.2.1.12), encoded by 888063.3.2681_2.peg.
- 2-Dehydro-3-deoxy-D-gluconate 6-phosphate → Glyceraldehyde 3-phosphate + Pyruvate in the cytosol. 2-dehydro-3-deoxy-phosphogluconate aldolase (EC 4.1.2.14), no gene assigned.
- 2-deoxy-D-ribose 5-phosphate(2-) ⇌ Acetaldehyde + Glyceraldehyde 3-phosphate in the cytosol. 2-Deoxy-D-ribose-5-phosphate acetaldehyde-lyase (EC 4.1.2.4), encoded by BH712_RS11115 or hxlA.
- Glyceraldehyde 3-phosphate + Sedoheptulose 7-phosphate ⇌ D-Erythrose 4-phosphate + D-Fructose 6-phosphate in the cytosol. Transaldolase (EC 2.2.1.2), encoded by 888063.3.1514_41.peg or 888063.3.1731_41.peg or 888063.3.3155_41.peg.
- Sedoheptulose 1,7-bisphosphate ⇌ Dihydroxyacetone phosphate + D-Erythrose 4-phosphate in the cytosol. Sedoheptulose 1,7-bisphosphate D-glyceraldehyde-3-phosphate-lyase (EC 4.1.2.13), encoded by BH712_RS21775 or BH712_RS17855.
- D-Erythrose 4-phosphate + D-xylulose 5-phosphate(2-) ⇌ D-Fructose 6-phosphate + Glyceraldehyde 3-phosphate in the cytosol. Transketolase (EC 2.2.1.1), encoded by 888063.3.3068_43.peg or 888063.3.3069_44.peg or 888063.3.3156_42.peg or 888063.3.3625_42.peg.
- H+ + Thiamine diphosphate + D-xylulose 5-phosphate(2-) ⇌ alpha,beta-Dihydroxyethyl-ThDP + Glyceraldehyde 3-phosphate in the cytosol. D-xylulose-5-phosphate:thiamin diphosphate glycolaldehydetransferase, encoded by dxs.
- alpha-D-Ribose 5-phosphate + D-xylulose 5-phosphate(2-) ⇌ Glyceraldehyde 3-phosphate + Sedoheptulose 7-phosphate in the cytosol. Transketolase (EC 2.2.1.1), encoded by 888063.3.3068_43.peg or 888063.3.3069_44.peg or 888063.3.3156_42.peg or 888063.3.3625_42.peg.
- ATP + Sedoheptulose 7-phosphate → ADP + H+ + Sedoheptulose 1,7-bisphosphate in the cytosol. ATPSedoheptulose 7-phosphate 1-phosphotransferase (EC 2.7.1.11), encoded by BH712_RS15190.
- 6-Phospho-D-gluconate + NADP+ → CO2 + NADPH + D-ribulose 5-phosphate(2-) in the cytosol. Phosphogluconate Dehydrogenase (EC 1.1.1.351, 1.1.1.44), encoded by 888063.3.2884_18.peg.
- D-ribulose 5-phosphate(2-) ⇌ D-xylulose 5-phosphate(2-) in the cytosol. Ribulose 5-Phosphate 3-Epimerase (EC 5.1.3.1), encoded by BH712_RS19515 or rpe.
- alpha-D-Ribose 5-phosphate ⇌ D-ribulose 5-phosphate(2-) in the cytosol. Ribose-5-Phosphate Isomerase (EC 5.3.1.6), encoded by 888063.3.1513_40.peg or 888063.3.3617_39.peg.
- ATP + 2-deoxy-D-ribose → 2-deoxy-D-ribose 5-phosphate(2-) + ADP + H+ in the cytosol. Deoxyribokinase (EC 2.7.1.15), encoded by BH712_RS23115 or BH712_RS14765 or rbsK or I6L63_RS21375 or rbsK.
- 2-Deoxy-D-ribose 1-phosphate ⇌ 2-deoxy-D-ribose 5-phosphate(2-) in the cytosol. 2-Deoxy-D-Ribose 1-Phosphate 1, 5-Phosphomutase Ec:5.4.2.7, encoded by (deoB or BH712_RS11105) or BH712_RS12315.
- beta-D-glucose 6-phosphate + NADP+ ⇌ 6-phospho-D-glucono-1,5-lactone + H+ + NADPH in the cytosol. beta-D-Glucose-6-phosphateNADP+ 1-oxoreductase (EC 1.1.1.49), encoded by 888063.3.2682_46.peg.
- 6-phospho-D-glucono-1,5-lactone + H2O → 6-Phospho-D-gluconate + H+ in the cytosol. 6-Phosphogluconolactonase (EC 3.1.1.31), encoded by 888063.3.1052_32.peg.
- D-Glucose 6-phosphate + NADP+ → 6-phospho-D-glucono-1,5-lactone + H+ + NADPH in the cytosol. glucose 6-phosphate dehydrogenase, encoded by 888063.3.2682_46.peg.
- D-glucose [periplasm] + H2O [periplasm] + Ubiquinone-8 [cytosol] → D-gluconate [periplasm] + H+ [periplasm] + Ubiquinol-8 [cytosol]. Glucose dehydrogenase (ubiquinone-8 as acceptor), periplasmatic, no gene assigned.
- beta D-glucose + Menaquinone 8 ⇌ Gluconolactone + Menaquinol 8 in the cytosol. beta-D-Glucose:quinone 1-oxoreductase (menaquinone), encoded by 888063.3.1620_17.peg or 888063.3.321_17.peg.
- beta D-glucose + Ubiquinone-8 → Gluconolactone + Ubiquinol-8 in the cytosol. beta-D-Glucose:quinone 1-oxoreductase (ubiquinone), irreversible, encoded by 888063.3.1620_17.peg or 888063.3.321_17.peg.
- Sedoheptulose + ATP ⇌ Sedoheptulose 1-phosphate + ADP + H+ in the cytosol. ATP:Sedoheptulose 1-Phosphotransferase (EC 2.7.1.3), encoded by BH712_RS13100.
- alpha-D-Ribose 1-phosphate ⇌ alpha-D-Ribose 5-phosphate in the cytosol. Phosphopentomutase (EC 5.4.2.-, 5.4.2.2, 5.4.2.7), encoded by (BH712_RS11105 or deoB) or (BH712_RS01665 or pgmB) or BH712_RS12315.
- ATP + alpha-D-Ribose 5-phosphate ⇌ AMP + H+ + 5-Phospho-alpha-D-ribose 1-diphosphate in the cytosol. Phosphoribosylpyrophosphate Synthetase (EC 2.7.6.1), encoded by (BH712_RS01020 or prs) or relA.
- ATP + D-ribose → ADP + H+ + alpha-D-Ribose 5-phosphate in the cytosol. Ribokinase (EC 2.7.1.15), encoded by I6L63_RS21375 or rbsK or rbsK or BH712_RS23115 or BH712_RS14765.
- ATP + D-ribulose → ADP + H+ + D-ribulose 5-phosphate(2-) in the cytosol. D-Ribulokinase (EC 2.7.1.47), encoded by (araB or BH712_RS10730) or BH712_RS09145 or (BH712_RS17825 or thiM).
- ATP + L-Ribulose → ADP + H+ + L-Ribulose 5-phosphate in the cytosol. L-ribulokinase (L-ribulose) (EC 2.7.1.16), encoded by araB or BH712_RS10730.
- ATP + D-xylulose → ADP + H+ + D-xylulose 5-phosphate(2-) in the cytosol. Xylulokinase (EC 2.7.1.17), encoded by BH712_RS15680.